One subsystem of Gut microbiome atlas model msp_0951, a genome-scale metabolic model of unclassified Alistipes (metagenomic species pangenome msp_0951): 16 reactions.
The model file names no subsystems; reactions are grouped by the subsystem or pathway that their identifiers have in BiGG, VMH, KEGG or MetaCyc, so a group may be only a fragment of its pathway.

1. (R)-Mevalonate:NAD+ oxidoreductase (CoA-acetylating), EC 1.1.1.88
   2 NAD + CoA + Mevalonic acid <=> 2 NADH + 2 H+ + HMG-CoA  (cytosol)

2. ATP:(R)-5-phosphomevalonate phosphotransferase, EC 2.7.4.2
   ATP + 5-phosphomevalonate <=> ADP + 5-diphosphomevalonate  (cytosol)

3. ATP:(R)-5-diphosphomevalonate carboxy-lyase (dehydrating), EC 4.1.1.33
   ATP + 5-diphosphomevalonate => ADP + Phosphate + CO2 + Isopentenyldiphosphate  (cytosol)

4. Isopentenyl-diphosphate delta3-delta2-isomerase, EC 5.3.3.2
   Isopentenyldiphosphate <=> DMAPP  (cytosol)

5. Dimethylallyl-diphosphate:isopentenyl-diphosphate, EC 2.5.1.1, 2.5.1.10, 2.5.1.29
   Isopentenyldiphosphate + DMAPP => PPi + Geranyldiphosphate  (cytosol)

6. Geranyl-diphosphate:isopentenyl-diphosphate geranyltrans-transferase, EC 2.5.1.1, 2.5.1.10, 2.5.1.29
   Isopentenyldiphosphate + Geranyldiphosphate => PPi + Farnesyldiphosphate  (cytosol)

7. trans,trans-Farnesyl-diphosphate:isopentenyl-diphosphate, EC 2.5.1.29
   Isopentenyldiphosphate + Farnesyldiphosphate => PPi + Geranylgeranyl diphosphate  (cytosol)

8. decaprenyl synthase, EC 2.5.1.91
   7 Isopentenyldiphosphate + Farnesyldiphosphate => 7 PPi + all trans Decaprenyl diphosphate  (cytosol)

9. di-trans,poly-cis-Decaprenyl-diphosphate:isopentenyl-diphosphate, EC 2.5.1.31
   7 Isopentenyldiphosphate + trans,trans,cis-Geranylgeranyl diphosphate => 7 PPi + Bactoprenyl diphosphate  (cytosol)

10. CTP: 2-C-Methyl-D-erythritol 4-phosphate cytidylyltransferase, EC 2.7.7.60
   CTP + 2-C-methyl-D-erythritol4-phosphate <=> PPi + 4--cytidine5-diphospho-2-C-methyl-D-erythritol  (cytosol)

11. ATP: 4-(Cytidine 5'-diphospho)-2-C-methyl-D-erythritol, EC 2.7.1.148
   ATP + 4--cytidine5-diphospho-2-C-methyl-D-erythritol <=> ADP + 2-phospho-4--cytidine5-diphospho-2-C-methyl-D-erythritol  (cytosol)

12. 2-Phospho-4-(cytidine 5'-diphospho)-2-C-methyl-D-erythritol, EC 4.6.1.12
   CMP + 2-C-methyl-D-erythritol2-4-cyclodiphosphate => 2-phospho-4--cytidine5-diphospho-2-C-methyl-D-erythritol  (cytosol)

13. 1-Deoxy-D-xylulose-5-phosphate isomeroreductase, EC 1.1.1.267
   NADP + 2-C-methyl-D-erythritol4-phosphate <=> NADPH + H+ + 1-deoxy-D-xylulose5-phosphate  (cytosol)

14. (E)-4-hydroxy-3-methylbut-2-en-1-yl-diphosphate:oxidized ferredoxinoxidoreductase (hydrating), EC 1.17.7.1
   2-C-methyl-D-erythritol2-4-cyclodiphosphate + 2 Reducedferredoxin <=> H2O + 1-Hydroxy-2-methyl-2-butenyl 4-diphosphate + 2 Oxidizedferredoxin  (cytosol)

15. isopentenyl-diphosphate:NAD(P)+ oxidoreductase, EC 1.17.1.2
   NADPH + H+ + 1-Hydroxy-2-methyl-2-butenyl 4-diphosphate => H2O + NADP + Isopentenyldiphosphate  (cytosol)

16. 1-hydroxy-2-methyl-2-(E)-butenyl 4-diphosphate reductase (dmpp), EC 1.17.1.2
   NADH + H+ + 1-Hydroxy-2-methyl-2-butenyl 4-diphosphate => H2O + NAD + DMAPP  (cytosol)

Subsystem: Terpenoid backbone biosynthesis